(R)-mevalonate biosynthesis in Thermococcus indicus

Class: Metabolic intermediate biosynthesis. Proteins placed by automatic annotation (unreviewed entries).

Sub-pathway: (R)-mevalonate from acetyl-CoA
Step 3 of 3: hydroxymethylglutaryl-CoA reductase (NADPH) (EC 1.1.1.34). Genes: hmgA (FH039_05035, A0A4Y5SQD0)
  (R)-mevalonate + 2 NADP(+) + CoA = (3S)-3-hydroxy-3-methylglutaryl-CoA + 2 NADPH + 2 H(+) [RHEA:15989]
